EMBL GEMs Streptomyces noursei ATCC 11455: Carbohydrates and related molecules
Organism: Streptomyces noursei ATCC 11455
12 reactions and 8 genes.
The model file names no subsystems; reactions are grouped by the subsystem or pathway that their identifiers have in BiGG, VMH, KEGG or MetaCyc, so a group may be only a fragment of its pathway.

1. Alpha amylase, EC 3.2.1.1
   Starch → Dextrin  (extracellular space)
   Genes: WP_067344870.1

2. Aldehyde dehydrogenase  propanal  NAD
   H2O + NAD+ + Propanal → 2 H+ + NADH + Propionate (n-C3:0)  (cytosol)
   Genes: WP_067347503.1 or WP_067348482.1

3. Aldehyde dehydrogenase  aminoacetaldehyde  NAD
   H2O + NAD+ + Aminoacetaldehyde → Glycine + H+ + NADH  (cytosol)
   Genes: WP_067347503.1 or WP_067348482.1

4. Aldehyde dehydrogenase  hexanal  NAD, EC 1.2.1.3, 1.2.1.36, 1.2.1.48
   H2O + NAD+ + Hexanal → 2 H+ + Hexanoate (n-C6:0) + NADH  (cytosol)
   Genes: WP_067347503.1 or WP_067348482.1

5. Arabinose reductase, EC 1.1.1.2, 1.1.1.21
   L-Arabinose + H+ + NADPH ⇌ NADP+ + L Arabinitol  (cytosol)
   Genes: WP_067345722.1

6. FORAMD, EC 3.5.1.49
   H2O + Formamide → Formate + Ammonium  (cytosol)
   Genes: WP_067356739.1

7. Glucarate dehydratase, EC 4.2.1.40
   D-Glucarate → H2O + 5 Dehydro 4 deoxy D glucarate  (cytosol)
   Genes: WP_067351714.1

8. 5 dehydro 4 deoxyglucarate aldolase, EC 4.1.2.20
   5 Dehydro 4 deoxy D glucarate → Pyruvate + 2 Hydroxy 3 oxopropanoate  (cytosol)

9. 2 hydroxy 3 oxopropionate reductase  NAD, EC 1.1.1, 1.1.1.60
   (R)-Glycerate + NAD+ ⇌ H+ + NADH + 2 Hydroxy 3 oxopropanoate  (cytosol)
   Genes: WP_079142158.1

10. Gluconokinase, EC 2.7.1.12
   ATP + D Gluconate → 6-Phospho-D-gluconate + ADP + H+  (cytosol)

11. Inositol catabolic reactions  lumped
   ATP + 2-Inosose → ADP + Dihydroxyacetone phosphate + 2 H+ + Malonate semialdehyde  (cytosol)

12. Salicin 6 phosphate glucohydrolase, EC 3.2.1.86
   H2O + Salicin 6-phosphate → D-Glucose 6-phosphate + 2 Hydroxymethyl phenol  (cytosol)
   Genes: WP_067358780.1

Genes: WP_067344870.1, WP_067347503.1, WP_067348482.1, WP_067345722.1, WP_067356739.1, WP_067351714.1, WP_079142158.1, WP_067358780.1